Glycolysis in Radiobacillus deserti TKL69

Genome GCF_007301515.1 (Bacilli); 10 of 18 orthologous groups present.

- Pgi, Glucose-6-phosphate isomerase (COG0166; EC 5.3.1.9): FN924_RS12605 (WP_143895016.1, 449 aa)
- PfkA, 6-phosphofructokinase, ATP- or PPi-dependent (COG0205; EC 2.7.1.11;EC 2.7.1.90): FN924_RS11985 (WP_143894789.1, 319 aa)
- RbsK, 6-phosphofructokinase, ribokinase family (COG0524; EC 2.7.1.11): FN924_RS04885 (WP_143892321.1, 363 aa), FN924_RS06620 (WP_143892881.1, 316 aa), FN924_RS17555 (WP_143896734.1, 313 aa), FN924_RS19605 (WP_267129022.1, 177 aa), FN924_RS19610 (WP_143895857.1, 119 aa)
- Fba, Fructose bisphosphate aldolase, class II (COG0191; EC 4.1.2.13): FN924_RS16790 (WP_143896465.1, 286 aa)
- TpiA, Triosephosphate isomerase (COG0149; EC 5.3.1.1): FN924_RS14045 (WP_143895510.1, 251 aa)
- GapA, Glyceraldehyde-3-phosphate dehydrogenase (COG0057; EC 1.2.1.12): FN924_RS06975 (WP_228409609.1, 345 aa), FN924_RS14055 (WP_143895514.1, 335 aa)
- Pgk, 3-phosphoglycerate kinase (COG0126; EC 2.7.2.3): FN924_RS14050 (WP_143895512.1, 393 aa)
- GpmI, Phosphoglycerate mutase, BPG-independent (COG0696; EC 5.4.2.12): FN924_RS14040 (WP_143895508.1, 512 aa)
- Eno, Enolase (COG0148; EC 4.2.1.11): FN924_RS14035 (WP_143895506.1, 428 aa)
- PykF, Pyruvate kinase (COG0469; EC 2.7.1.40): FN924_RS11980 (WP_143894787.1, 586 aa)
Not found in this genome: Glk (COG0837), Hxk (COG5026), OxdD (COG2140), Pfk2 (COG4809), Fba1 (COG3588), FbaB (COG1830), GpmA (COG0588), ApgM (COG3635)
